Protoporphyrin-IX biosynthesis in Marinomonas rhizomae

Class: Porphyrin-containing compound metabolism. Proteins placed by automatic annotation (unreviewed entries).

Sub-pathway: 5-aminolevulinate from L-glutamyl-tRNA(Glu)
Step 1 of 2: glutamyl-tRNA reductase (EC 1.2.1.70). Genes: hemA (DFP80_10829, A0A366J5S2)
  (S)-4-amino-5-oxopentanoate + tRNA(Glu) + NADP(+) = L-glutamyl-tRNA(Glu) + NADPH + H(+) [RHEA:12344]
Step 2 of 2: glutamate-1-semialdehyde 2,1-aminomutase (EC 5.4.3.8). Genes: hemL (DFP80_109241, A0A366J4H8)
  (S)-4-amino-5-oxopentanoate = 5-aminolevulinate [RHEA:14265]

Sub-pathway: coproporphyrinogen-III from 5-aminolevulinate
Step 1 of 4: porphobilinogen synthase (EC 4.2.1.24). Genes: DFP80_1193 (A0A366IVC1)
  2 5-aminolevulinate = porphobilinogen + 2 H2O + H(+) [RHEA:24064]
Step 2 of 4: hydroxymethylbilane synthase (EC 2.5.1.61). Genes: hemC (DFP80_10839, A0A366J5T2)
  4 porphobilinogen + H2O = hydroxymethylbilane + 4 NH4(+) [RHEA:13185]
Step 3 of 4: uroporphyrinogen-III synthase (EC 4.2.1.75). Genes: DFP80_10838 (A0A366J635)
  hydroxymethylbilane = uroporphyrinogen III + H2O [RHEA:18965]
Step 4 of 4: uroporphyrinogen decarboxylase (EC 4.1.1.37). Genes: hemE (DFP80_108145, A0A366J815)
  uroporphyrinogen III + 4 H(+) = coproporphyrinogen III + 4 CO2 [RHEA:19865]

Sub-pathway: protoporphyrinogen-IX from coproporphyrinogen-III (AdoMet route)
Step 1 of 1: coproporphyrinogen dehydrogenase (EC 1.3.98.3). Genes: DFP80_103228 (A0A366JEP6)
  coproporphyrinogen III + 2 S-adenosyl-L-methionine = protoporphyrinogen IX + 2 5'-deoxyadenosine + 2 L-methionine + 2 CO2 [RHEA:15425]

Sub-pathway: protoporphyrinogen-IX from coproporphyrinogen-III (O2 route)
Step 1 of 1: coproporphyrinogen oxidase (EC 1.3.3.3). Genes: hemF (DFP80_10287, A0A366JF53)
  coproporphyrinogen III + O2 + 2 H(+) = protoporphyrinogen IX + 2 CO2 + 2 H2O [RHEA:18257]

Sub-pathway: protoporphyrin-IX from protoporphyrinogen-IX
Step 1 of 1: protoporphyrinogen IX dehydrogenase (quinone) (EC 1.3.5.3). Genes: hemG (DFP80_101127, A0A366JF77)
  protoporphyrinogen IX + 3 a ubiquinone = protoporphyrin IX + 3 a ubiquinol [RHEA:63936]
  protoporphyrinogen IX + 3 a menaquinone = protoporphyrin IX + 3 a menaquinol [RHEA:27409]
  protoporphyrinogen IX + 3 a quinone = protoporphyrin IX + 3 a quinol [RHEA:65032]
